Acetyl-CoA biosynthesis in Bombilactobacillus mellifer

Class: Metabolic intermediate biosynthesis. Proteins placed by automatic annotation (unreviewed entries).

Sub-pathway: acetyl-CoA from acetate
Step 1 of 2: acetate kinase (EC 2.7.2.1). Genes: ackA (JG30_16520, A0A0F4LQA8), ackA (JG30_10540, A0A0F4LTQ9), ackA (JG30_04710, A0A0F4LXH3)
  acetate + ATP = acetyl phosphate + ADP [RHEA:11352]
